Pathway: Butanoate metabolism - Luteibacter aegosomatis
KEGG pathway laeg00650
Organism: Luteibacter aegosomatis (Prokaryotes > Bacteria > other Gammaproteobacteria > Luteibacter)
Projected from a reference pathway through KEGG orthologs, so not all of it need apply to this organism.
Only part of this genome's gene assignments is listed here.
Class: Metabolism > Carbohydrate metabolism

Reactions
- Acetyl-CoA <=> Acetoacetyl-CoA. 2 Acetyl-CoA <=> CoA + Acetoacetyl-CoA (R00238, EC 2.3.1.9). Catalysed by acetyl-CoA C-acetyltransferase: L2Y94_07065, L2Y94_20210.
- (S)-3-Hydroxy-3-methylglutaryl-CoA => Acetoacetate + Acetyl-CoA. (S)-3-Hydroxy-3-methylglutaryl-CoA <=> Acetyl-CoA + Acetoacetate (R01360, EC 4.1.3.4). Catalysed by hydroxymethylglutaryl-CoA lyase: L2Y94_07630.
- Succinate <=> Fumarate. Quinone + Succinate <=> Hydroquinone + Fumarate (R02164, EC 1.3.5.1). Catalysed by succinate dehydrogenase flavoprotein subunit: sdhA (L2Y94_12390); succinate dehydrogenase cytochrome b subunit: sdhC (L2Y94_12400); succinate dehydrogenase membrane anchor subunit: sdhD (L2Y94_12395), sdhD (L2Y94_13540).
- Pyruvate => (S)-2-Acetolactate. (S)-2-Acetolactate + CO2 <=> 2 Pyruvate (R00226, EC 2.2.1.6). Catalysed by acetolactate synthase I/II/III large subunit: ilvB (L2Y94_19810); acetolactate synthase I/III small subunit: ilvN (L2Y94_19815).
- Crotonoyl-CoA <=> (S)-3-Hydroxybutanoyl-CoA. (S)-3-Hydroxybutanoyl-CoA <=> Crotonoyl-CoA + H2O (R03026, EC 4.2.1.150, 4.2.1.17). Catalysed by short-chain-enoyl-CoA hydratase: L2Y94_16640; 3-hydroxyacyl-CoA dehydrogenase / enoyl-CoA hydratase / 3-hydroxybutyryl-CoA epimerase: L2Y94_12825.
- (S)-3-Hydroxybutanoyl-CoA <=> Acetoacetyl-CoA. (S)-3-Hydroxybutanoyl-CoA + NAD+ <=> Acetoacetyl-CoA + NADH + H+ (R01975, EC 1.1.1.35). Catalysed by 3-hydroxyacyl-CoA dehydrogenase / enoyl-CoA hydratase / 3-hydroxybutyryl-CoA epimerase: L2Y94_12825.
- (S)-3-Hydroxybutanoyl-CoA <=> (R)-3-Hydroxybutanoyl-CoA (R03276, EC 5.1.2.3). Catalysed by 3-hydroxyacyl-CoA dehydrogenase / enoyl-CoA hydratase / 3-hydroxybutyryl-CoA epimerase: L2Y94_12825.
- (R)-3-Hydroxybutanoyl-CoA <=> Acetoacetyl-CoA. (R)-3-Hydroxybutanoyl-CoA + NADP+ <=> Acetoacetyl-CoA + NADPH + H+ (R01977, EC 1.1.1.36). Catalysed by acetoacetyl-CoA reductase: phbB (L2Y94_15385).
- Poly-beta-hydroxybutyrate <=> (R)-3-((R)-3-Hydroxybutanoyloxy)butanoate. Poly-beta-hydroxybutyrate + H2O <=> Poly[(R)-3-hydroxybutanoate]x + (R)-3-((R)-3-Hydroxybutanoyloxy)butanoate (R05118, EC 3.1.1.75). Catalysed by poly(3-hydroxybutyrate) depolymerase: phaZ (L2Y94_04585).
